Tricarboxylic acid cycle in Pedobacter chinensis

Class: Carbohydrate metabolism. Proteins placed by automatic annotation (unreviewed entries).

Sub-pathway: (S)-malate from fumarate
Step 1 of 1: fumarate hydratase (EC 4.2.1.2). Genes: fumC (DU508_21890, A0A369PSW8)
  (S)-malate = fumarate + H2O [RHEA:12460]

Sub-pathway: oxaloacetate from (S)-malate (quinone route)
Step 1 of 1: malate dehydrogenase (quinone) (EC 1.1.5.4). Genes: mqo (DU508_09550, A0A369PXH7)
  (S)-malate + a quinone = a quinol + oxaloacetate [RHEA:46012]

Sub-pathway: isocitrate from oxaloacetate
Step 1 of 2: citrate synthase (unknown stereospecificity) (EC 2.3.3.16); citrate (Si)-synthase (EC 2.3.3.1). Genes: DU508_00470 (A0A369Q0V1)
  oxaloacetate + acetyl-CoA + H2O = citrate + CoA + H(+) [RHEA:16845]
Step 2 of 2: aconitate hydratase (EC 4.2.1.3). Genes: DU508_21195 (A0A369PWL2)
  citrate = D-threo-isocitrate [RHEA:10336]

Sub-pathway: succinate from succinyl-CoA (ligase route)
Step 1 of 1: succinate--CoA ligase (ADP-forming) (EC 6.2.1.5); succinate--CoA ligase (GDP-forming) (EC 6.2.1.4). Genes: sucD (DU508_18320, A0A369PVT3), sucC (DU508_05025, A0A369Q5U6)
  succinate + ATP + CoA = succinyl-CoA + ADP + phosphate [RHEA:17661]
  GTP + succinate + CoA = succinyl-CoA + GDP + phosphate [RHEA:22120]
